Alanine, aspartate and glutamate metabolism - Pseudomyxococcus hansupus
KEGG pathway mym00250
Organism: Pseudomyxococcus hansupus (Prokaryotes > Bacteria > Myxococcota > Pseudomyxococcus)
The steps and any description are KEGG's general ones. This genome's genes are matched to them by orthology.
Class: Metabolism > Amino acid metabolism

[GABA (gamma-Aminobutyrate) shunt (module M00027, partly present)]
Step 1: L-Glutamate => 4-Aminobutanoate. Reaction R00261. No gene is listed for this step.
Step 2: 4-Aminobutanoate <=> Succinate semialdehyde. 4-Aminobutanoate + 2-Oxoglutarate <=> Succinate semialdehyde + L-Glutamate (R01648, EC 2.6.1.19). Catalysed by 4-aminobutyrate aminotransferase: A176_000506.
Step 3: Succinate semialdehyde => Succinate. Succinate semialdehyde + NAD+ + H2O <=> Succinate + NADH + H+ (R00713, EC 1.2.1.16). Catalysed by succinate-semialdehyde dehydrogenase / glutarate-semialdehyde dehydrogenase: A176_006407. Alternatively: Succinate semialdehyde + NADP+ + H2O <=> Succinate + NADPH + H+ (R00714, EC 1.2.1.16, 1.2.1.79). Catalysed by succinate-semialdehyde dehydrogenase / glutarate-semialdehyde dehydrogenase: A176_006407.

[Further reactions]
- L-Glutamate <=> Ammonia + 2-Oxoglutarate. L-Glutamate + NAD+ + H2O <=> 2-Oxoglutarate + Ammonia + NADH + H+ (R00243, EC 1.4.1.3). Catalysed by glutamate dehydrogenase (NAD(P)+): A176_001030, A176_002575.
- L-Glutamate <=> Ammonia + 2-Oxoglutarate. L-Glutamate + NADP+ + H2O <=> 2-Oxoglutarate + Ammonia + NADPH + H+ (R00248, EC 1.4.1.13, 1.4.1.3). Catalysed by glutamate dehydrogenase (NAD(P)+): A176_001030, A176_002575; glutamate synthase (NADPH) large chain: A176_002991; glutamate synthase (NADPH) small chain: A176_002990.
- L-Glutamine + 2-Oxoglutarate => L-Glutamate. 2 L-Glutamate + NADP+ <=> L-Glutamine + 2-Oxoglutarate + NADPH + H+ (R00114, EC 1.4.1.13). Catalysed by glutamate synthase (NADPH) large chain: A176_002991; glutamate synthase (NADPH) small chain: A176_002990.
- L-Glutamate => L-Glutamine. ATP + L-Glutamate + Ammonia <=> ADP + Orthophosphate + L-Glutamine (R00253, EC 6.3.1.2). Catalysed by glutamine synthetase: A176_001288, A176_006068.
- L-Glutamine => Ammonia + L-Glutamate. L-Glutamine + H2O <=> L-Glutamate + Ammonia (R00256, EC 6.3.5.5). Catalysed by carbamoyl-phosphate synthase large subunit: A176_003557; carbamoyl-phosphate synthase small subunit: A176_003401.
- L-Glutamine => Carbamoyl phosphate. 2 ATP + L-Glutamine + HCO3- + H2O <=> 2 ADP + Orthophosphate + L-Glutamate + Carbamoyl phosphate (R00575, EC 6.3.5.5). Catalysed by carbamoyl-phosphate synthase large subunit: A176_003557; carbamoyl-phosphate synthase small subunit: A176_003401.
- L-Glutamine => D-Glucosamine 6-phosphate. L-Glutamine + D-Fructose 6-phosphate <=> L-Glutamate + D-Glucosamine 6-phosphate (R00768, EC 2.6.1.16). Catalysed by glutamine---fructose-6-phosphate transaminase (isomerizing): A176_005616.
- L-Glutamine => 5-Phosphoribosylamine. 5-Phosphoribosylamine + Diphosphate + L-Glutamate <=> L-Glutamine + 5-Phospho-alpha-D-ribose 1-diphosphate + H2O (R01072, EC 2.4.2.14). Catalysed by amidophosphoribosyltransferase: A176_005864.
- (S)-1-Pyrroline-5-carboxylate <=> L-Glutamate. (S)-1-Pyrroline-5-carboxylate + NAD+ + 2 H2O <=> L-Glutamate + NADH + H+ (R00707, EC 1.2.1.88). Catalysed by 1-pyrroline-5-carboxylate dehydrogenase: A176_001006.
- (S)-1-Pyrroline-5-carboxylate <=> L-Glutamate. (S)-1-Pyrroline-5-carboxylate + NADP+ + 2 H2O <=> L-Glutamate + NADPH + H+ (R00708, EC 1.2.1.88). Catalysed by 1-pyrroline-5-carboxylate dehydrogenase: A176_001006.
- L-Alanine <=> Pyruvate. L-Alanine + 2-Oxoglutarate <=> Pyruvate + L-Glutamate (R00258, EC 2.6.1.2). Catalysed by alanine-synthesizing transaminase: A176_005731.
- Pyruvate => L-Alanine. L-Alanine + NAD+ + H2O <=> Pyruvate + Ammonia + NADH + H+ (R00396, EC 1.4.1.1). Catalysed by alanine dehydrogenase: A176_002758; alanine dehydrogenase: A176_007064.
- L-Alanine => Pyruvate. L-Alanine + Glyoxylate <=> Pyruvate + Glycine (R00369, EC 2.6.1.44). Catalysed by alanine-glyoxylate transaminase / serine-glyoxylate transaminase / serine-pyruvate transaminase: A176_006736.
- L-Aspartate <=> Oxaloacetate. L-Aspartate + 2-Oxoglutarate <=> Oxaloacetate + L-Glutamate (R00355, EC 2.6.1.1). Catalysed by aspartate aminotransferase: A176_003560, A176_006496.
- L-Aspartate => Oxaloacetate. L-Aspartate + H2O + Oxygen <=> Oxaloacetate + Ammonia + Hydrogen peroxide (R00357, EC 1.4.3.16). Catalysed by L-aspartate oxidase: A176_002270.
- L-Asparagine => L-Aspartate. L-Asparagine + H2O <=> L-Aspartate + Ammonia (R00485, EC 3.5.1.1). Catalysed by L-asparaginase: A176_001677; L-asparaginase / beta-aspartyl-peptidase: A176_005802.
- L-Aspartate <=> L-Asparagine. ATP + L-Aspartate + L-Glutamine + H2O <=> AMP + Diphosphate + L-Asparagine + L-Glutamate (R00578, EC 6.3.5.4). Catalysed by asparagine synthase (glutamine-hydrolysing): A176_006694.
- L-Aspartate => N6-(1,2-Dicarboxyethyl)-AMP. GTP + IMP + L-Aspartate <=> GDP + Orthophosphate + N6-(1,2-Dicarboxyethyl)-AMP (R01135, EC 6.3.4.4). Catalysed by adenylosuccinate synthase: A176_004420.
- N6-(1,2-Dicarboxyethyl)-AMP => Fumarate. N6-(1,2-Dicarboxyethyl)-AMP <=> Fumarate + AMP (R01083, EC 4.3.2.2). Catalysed by adenylosuccinate lyase: A176_004919.
- L-Aspartate => N-Carbamoyl-L-aspartate. Carbamoyl phosphate + L-Aspartate <=> Orthophosphate + N-Carbamoyl-L-aspartate (R01397, EC 2.1.3.2). Catalysed by aspartate carbamoyltransferase catalytic subunit: A176_003403.
- L-Aspartate => N-(L-Arginino)succinate. ATP + L-Citrulline + L-Aspartate <=> AMP + Diphosphate + N-(L-Arginino)succinate (R01954, EC 6.3.4.5). Catalysed by argininosuccinate synthase: A176_001777.
- N-(L-Arginino)succinate => Fumarate. N-(L-Arginino)succinate <=> Fumarate + L-Arginine (R01086, EC 4.3.2.1). Catalysed by argininosuccinate lyase: A176_001778.

[Compounds on the reference map, across all species]
Ammonia; Pyruvate; L-Glutamate; 2-Oxoglutarate; Oxaloacetate; L-Alanine; Succinate; L-Aspartate; L-Glutamine; Fumarate; L-Asparagine; Citrate; Carbamoyl phosphate; Succinate semialdehyde; 4-Aminobutanoate; D-Glucosamine 6-phosphate; D-Aspartate; N-Carbamoyl-L-aspartate; 2-Oxoglutaramate; N-Acetyl-L-aspartate; 2-Oxosuccinamate; 5-Phosphoribosylamine; N-(L-Arginino)succinate; N6-(1,2-Dicarboxyethyl)-AMP; (S)-1-Pyrroline-5-carboxylate; N-Acetylaspartylglutamate; beta-Citryl-L-glutamate; N-Acetylaspartylglutamylglutamate

[Related pathways]
- Glycolysis / Gluconeogenesis; Citrate cycle (TCA cycle); Arginine biosynthesis; Purine metabolism; Pyrimidine metabolism; Glycine, serine and threonine metabolism; Monobactam biosynthesis; Lysine biosynthesis; Arginine and proline metabolism; Histidine metabolism; beta-Alanine metabolism; Cyanoamino acid metabolism; D-Amino acid metabolism; Glutathione metabolism; Amino sugar and nucleotide sugar metabolism; Pyruvate metabolism; Glyoxylate and dicarboxylate metabolism; Butanoate metabolism; C5-Branched dibasic acid metabolism; Nicotinate and nicotinamide metabolism; Pantothenate and CoA biosynthesis; Porphyrin metabolism; Nitrogen metabolism
